A KEGG organism pathway
Organism: Propithecus coquereli (Coquerel's sifaka) (Eukaryotes > Animals > Mammals > Primates)
Derived from the reference map by orthology, which does not show that the pathway is active here.

Interactions and regulation (reference wiring, genes placed by orthology):
- AGTR1 group (AGTR1, EDNRA, ADRA1A, ADRA1B, ADRA1D, ADRA2A, ADRA2B, ADRA2C) activates GNAQ/GNA11 and GNA12/GNA13.
- AGTR1 group indirectly activates TRPC6.
- GNAQ/GNA11 activates PLCB1 group (PLCB1, PLCB4, PLCB2, PLCB3).
- PLCB1 group activates D-myo-Inositol 1,4,5-trisphosphate.
- D-myo-Inositol 1,4,5-trisphosphate activates ITPR1/ITPR2/ITPR3.
- GNA12/GNA13 indirectly activates RHOA.
- RHOA activates ROCK1/ROCK2.
- ROCK1/ROCK2 inhibits PPP1CB group (PPP1CB, PPP1CC, PPP1CA, PPP1R12A) by phosphorylation.
- PPP1CB group inhibits MYL9 by phosphorylation.
- PPP3CA group (PPP3CA, PPP3CC, PPP3CB, PPP3R2, PPP3R1) activates NFATC1 group (NFATC1, NFATC2, NFATC3, NFATC4) by dephosphorylation.
- NFATC1 group binds MEF2A group (MEF2A, MEF2B, MEF2C, MEF2D) and the complex of GATA4 + SRF.
- NFATC1 group induces expression of 105814149 [MYH6_7]/105814435 [MYH6_7], NPPB and TRPC6.
- Calcium cation activates CALM2 group (CALM2, CALM1, CALM3, CALML6, CALML4, CALML3, CALML5).
- CALM2 group activates MYLK group (MYLK, MYLK4, MYLK3, MYLK2).
- MYLK group activates MYL9 by phosphorylation.
- NPPA activates NPR1.
- NPR1 activates 3',5'-Cyclic GMP.
- 3',5'-Cyclic GMP activates PRKG1, CNGA1/CNGB1 and PDE2A.
- 3',5'-Cyclic GMP inhibits PDE3A/PDE3B.
- PRKG1 activates SLC8A2/SLC8A1/SLC8A3, ATP1A3 group (ATP1A3, ATP1A1, ATP1A4, ATP1A2, ATP1B3, ATP1B2, ATP1B1, ATP1B4, FXYD2) and ATP2B2 group (ATP2B2, ATP2B4, ATP2B1, ATP2B3).
- PRKG1 indirectly activates PRKCE.
- PRKG1 activates KCNMA1 group (KCNMA1, KCNMB1, KCNMB2, KCNMB3, KCNMB4), RGS2, GTF2I, IRAG1, PLN, CREB1 group (CREB1, ATF2, ATF4, CREB3L2, CREB3L1, CREB3L3, CREB3, CREB3L4, ATF6B, 105807372 [CREB5]), BAD, VASP, RAF1 and PPP1CB group by phosphorylation.
- PRKG1 inhibits TRPC6, CACNA1C group (CACNA1C, CACNA1D, CACNA1F, 105815312 [CACNA1S], 105826943 [CACNA1S]) and PLCB1 group by phosphorylation.
- RGS2 indirectly inhibits GNAQ/GNA11.
- KCNMA1 group inhibits CACNA1C group.
- IRAG1 inhibits ITPR1/ITPR2/ITPR3.
- PLN binds ATP2A1/ATP2A3/ATP2A2.
- PRKCE activates KCNJ8.
- RAF1 activates MAP2K1/MAP2K2 by phosphorylation.
- MAP2K1/MAP2K2 activates MAPK1/MAPK3 by phosphorylation.
- NPPB activates NPR1.
- NPPC activates NPR2.
- NPR2 activates 3',5'-Cyclic GMP.
- ADCY1 group (ADCY1, ADCY2, ADCY3, ADCY4, ADCY5, ADCY6, ADCY7, ADCY8, ADCY9) activates 3',5'-Cyclic AMP.
- Hydrogen peroxide indirectly activates PRKCE.
- PRKCE inhibits VDAC1 group (VDAC1, VDAC2, VDAC3, SLC25A31, SLC25A4, SLC25A5, SLC25A6, PPIF).
- INS activates INSR.
- INSR activates IRS1 group (IRS1, IRS2, IRS4, 105806007 [IRS3]).
- IRS1 group activates PIK3CG/PIK3R6/PIK3R5.
- PIK3CG/PIK3R6/PIK3R5 activates AKT3/AKT1/AKT2.
- AKT3/AKT1/AKT2 activates NOS3 by phosphorylation.
- NOS3 activates Nitric oxide.
- Nitric oxide activates GUCY1A1 group (GUCY1A1, GUCY1A2, GUCY1B1, 105813679 [GUCY1B]).
- GUCY1A1 group activates 3',5'-Cyclic GMP.
- KNG1 activates BDKRB2.
- BDKRB2 activates GNAI3/GNAI1/GNAI2.
- GNAI3/GNAI1/GNAI2 activates PIK3CG/PIK3R6/PIK3R5.
- Adenosine activates ADORA1.
- ADORA1 activates GNAI3/GNAI1/GNAI2.
- OPRD1 activates GNAI3/GNAI1/GNAI2.
- ADRB1/ADRB2/ADRB3 activates GNAI3/GNAI1/GNAI2.
- GNAI3/GNAI1/GNAI2 activates NOS3.

Genes:
- MYLK (105806476): myosin light chain kinase, smooth muscle [K00907; EC 2.7.11.18]
- MYLK4 (105816054): myosin light chain kinase family member 4 [K00907; EC 2.7.11.18]
- MYLK3 (105818088): myosin light chain kinase 3 isoform X1 [K00907; EC 2.7.11.18]
- MYLK2 (105827561): myosin light chain kinase 2, skeletal/cardiac muscle [K00907; EC 2.7.11.18]
- FXYD2 (105819248): sodium/potassium-transporting ATPase subunit gamma isoform X1 [K01538]
- ATP1A3 (105817611): sodium/potassium-transporting ATPase subunit alpha-3 isoform X1 [K01539; EC 7.2.2.13]
- ATP1A1 (105821702): sodium/potassium-transporting ATPase subunit alpha-1 [K01539; EC 7.2.2.13]
- ATP1A4 (105824454): sodium/potassium-transporting ATPase subunit alpha-4 [K01539; EC 7.2.2.13]
- ATP1A2 (105824455): sodium/potassium-transporting ATPase subunit alpha-2 isoform X1 [K01539; EC 7.2.2.13]
- ATP1B3 (105812878): sodium/potassium-transporting ATPase subunit beta-3 [K01540]
- ATP1B2 (105819396): sodium/potassium-transporting ATPase subunit beta-2 [K01540]
- ATP1B1 (105821129): sodium/potassium-transporting ATPase subunit beta-1 [K01540]
- ATP1B4 (105825168): protein ATP1B4 isoform X1 [K01540]
- BAD (105827296): bcl2-associated agonist of cell death [K02158]
- CALM2 (105805895): calmodulin [K02183]
- CALM1 (105807119): calmodulin [K02183]
- CALM3 (105817634): calmodulin [K02183]
- CALML6 (105820913): LOW QUALITY PROTEIN: calmodulin-like protein 6 [K02183]
- CALML4 (105826829): calmodulin-like protein 4 isoform X1 [K02183]
- CALML3 (105826912): calmodulin-like protein 3 [K02183]
- CALML5 (105826917): calmodulin-like protein 5 [K02183]
- GTF2I (105807045): general transcription factor II-I isoform X1 [K03121]
- KNG1 (105807671): kininogen-1 isoform X1 [K03898]
- BDKRB2 (105814963): B2 bradykinin receptor [K03916]
- ADRA1A (105825279): alpha-1A adrenergic receptor isoform X1 [K04135]
- ADRA1B (105810768): adrenergic receptor alpha-1B [K04136]
- ADRA1D (105806210): adrenergic receptor alpha-1D [K04137]
- ADRA2A (105825989): adrenergic receptor alpha-2A [K04138]
- ADRA2B (105808302): adrenergic receptor alpha-2B [K04139]
- ADRA2C (105818899): adrenergic receptor alpha-2C [K04140]
- ADRB1 (105825995): adrenergic receptor beta-1 [K04141]
- ADRB2 (105821545): adrenergic receptor beta-2 [K04142]
- ADRB3 (105815843): adrenergic receptor beta-3 [K04143]
- AGTR1 (105809190): type-1 angiotensin II receptor [K04166]
- EDNRA (105822957): endothelin receptor type A [K04197]
- OPRD1 (105811672): delta-type opioid receptor [K04213]
- ADORA1 (105819633): adenosine receptor A1 [K04265]
- GNA12 (105806081): guanine nucleotide-binding protein subunit alpha-12 [K04346]
- PPP3CA (105821611): serine/threonine-protein phosphatase 2B catalytic subunit alpha isoform [K04348; EC 3.1.3.16]
- PPP3CC (105825283): serine/threonine-protein phosphatase 2B catalytic subunit gamma isoform [K04348; EC 3.1.3.16]
- PPP3CB (105825498): serine/threonine-protein phosphatase 2B catalytic subunit beta isoform isoform X1 [K04348; EC 3.1.3.16]
- RAF1 (105819002): RAF proto-oncogene serine/threonine-protein kinase isoform X1 [K04366; EC 2.7.11.1]
- MAP2K1 (105810783): dual specificity mitogen-activated protein kinase kinase 1 [K04368; EC 2.7.12.2]
- MAP2K2 (105811965): dual specificity mitogen-activated protein kinase kinase 2 [K04369; EC 2.7.12.2]
- MAPK1 (105810199): mitogen-activated protein kinase 1 [K04371; EC 2.7.11.24]
- MAPK3 (105823104): mitogen-activated protein kinase 3 [K04371; EC 2.7.11.24]
- ATF4 (105805232): cyclic AMP-dependent transcription factor ATF-4 [K04374]
- SRF (105807488): serum response factor [K04378]
- NFATC1 (105821171): nuclear factor of activated T-cells, cytoplasmic 1 isoform X1 [K04446]
- ATF2 (105815570): cyclic AMP-dependent transcription factor ATF-2 isoform X1 [K04450]
- MEF2C (105810741): myocyte-specific enhancer factor 2C isoform X1 [K04454]
- AKT3 (105810397): RAC-gamma serine/threonine-protein kinase isoform X1 [K04456; EC 2.7.11.1]
- AKT1 (105812606): RAC-alpha serine/threonine-protein kinase [K04456; EC 2.7.11.1]
- AKT2 (105820591): RAC-beta serine/threonine-protein kinase [K04456; EC 2.7.11.1]
- RHOA (105819379): transforming protein RhoA [K04513]
- ROCK1 (105816606): rho-associated protein kinase 1 [K04514; EC 2.7.11.39]
- INS (105816531): insulin [K04526]
- INSR (105811840): insulin receptor [K04527; EC 2.7.10.1]
- GNAI3 (105813715): guanine nucleotide-binding protein G(k) subunit alpha [K04630]
- GNAI1 (105815218): guanine nucleotide-binding protein G(i) subunit alpha-1 isoform X1 [K04630]
- GNAI2 (105821123): guanine nucleotide-binding protein G(i) subunit alpha-2 isoform X1 [K04630]
- GNAQ (105815495): guanine nucleotide-binding protein G(q) subunit alpha [K04634]
- GNA11 (105811873): guanine nucleotide-binding protein subunit alpha-11 [K04635]
- GNA13 (105824802): guanine nucleotide-binding protein subunit alpha-13 [K04639]
- CACNA1C (105815791): voltage-dependent L-type calcium channel subunit alpha-1C isoform X1 [K04850]
- CACNA1D (105805290): voltage-dependent L-type calcium channel subunit alpha-1D isoform X1 [K04851]
- CACNA1F (105816783): voltage-dependent L-type calcium channel subunit alpha-1F isoform X1 [K04853]
- 105815312: voltage-dependent calcium channel L type alpha-1S [K04857]
- 105826943: voltage-dependent calcium channel L type alpha-1S [K04857]
- KCNMA1 (105825508): potassium large conductance calcium-activated channel subfamily M alpha member 1 [K04936]
- KCNMB1 (105814643): potassium large conductance calcium-activated channel subfamily M beta member 1 [K04937]
- KCNMB2 (105806306): potassium large conductance calcium-activated channel subfamily M beta member 2 [K04938]
- KCNMB3 (105806309): potassium large conductance calcium-activated channel subfamily M beta member 3 [K04939]
- KCNMB4 (105808389): potassium large conductance calcium-activated channel subfamily M beta member 4 [K04941]
- CNGA1 (105806707): cyclic nucleotide gated channel alpha 1 [K04948]
- CNGB1 (105813198): cyclic nucleotide gated channel beta 1 [K04952]
- ITPR1 (105812706): inositol 1,4,5-trisphosphate receptor type 1 isoform X1 [K04958]
- ITPR2 (105807599): inositol 1,4,5-trisphosphate receptor type 2 [K04959]
- ITPR3 (105821681): inositol 1,4,5-trisphosphate receptor type 3 [K04960]
- TRPC6 (105822222): short transient receptor potential channel 6 isoform X1 [K04969]
- KCNJ8 (105807569): potassium inwardly-rectifying channel subfamily J member 8 [K05001]
- SLC8A2 (105817638): sodium/calcium exchanger 2 [K05849]
- SLC8A1 (105817964): sodium/calcium exchanger 1 [K05849]
- SLC8A3 (105819777): sodium/calcium exchanger 3 isoform X1 [K05849]
- ATP2B2 (105818994): plasma membrane calcium-transporting ATPase 2 isoform X1 [K05850; EC 7.2.2.10]
- ATP2B4 (105819646): plasma membrane calcium-transporting ATPase 4 [K05850; EC 7.2.2.10]
- ATP2B1 (105820960): plasma membrane calcium-transporting ATPase 1 [K05850; EC 7.2.2.10]
- ATP2B3 (105824555): plasma membrane calcium-transporting ATPase 3 isoform X1 [K05850; EC 7.2.2.10]
- PLN (105815401): phospholamban [K05852]
- ATP2A1 (105806040): sarcoplasmic/endoplasmic reticulum calcium ATPase 1 isoform X1 [K05853; EC 7.2.2.10]
- ATP2A3 (105817018): sarcoplasmic/endoplasmic reticulum calcium ATPase 3 [K05853; EC 7.2.2.10]
- ATP2A2 (105825610): sarcoplasmic/endoplasmic reticulum calcium ATPase 2 [K05853; EC 7.2.2.10]
- PLCB1 (105806167): LOW QUALITY PROTEIN: 1-phosphatidylinositol 4,5-bisphosphate phosphodiesterase beta-1 [K05858; EC 3.1.4.11]
- PLCB4 (105806182): 1-phosphatidylinositol 4,5-bisphosphate phosphodiesterase beta-4 isoform X1 [K05858; EC 3.1.4.11]
- PLCB2 (105814456): 1-phosphatidylinositol 4,5-bisphosphate phosphodiesterase beta-2 [K05858; EC 3.1.4.11]
- PLCB3 (105827297): 1-phosphatidylinositol 4,5-bisphosphate phosphodiesterase beta-3 isoform X1 [K05858; EC 3.1.4.11]
- VDAC1 (105816029): voltage-dependent anion-selective channel protein 1 [K05862]
- SLC25A31 (105809466): ADP/ATP translocase 4 [K05863]
- SLC25A4 (105810108): ADP/ATP translocase 1 [K05863]
- SLC25A5 (105817755): ADP/ATP translocase 2 [K05863]
- SLC25A6 (105820356): ADP/ATP translocase 3 [K05863]
- CREB1 (105823945): cyclic AMP-responsive element-binding protein 1 [K05870]
- PPP3R2 (105805391): calcineurin subunit B type 2 [K06268]
- PPP3R1 (105812112): calcineurin subunit B type 1 [K06268]
- PPP1CB (105816940): serine/threonine-protein phosphatase PP1-beta catalytic subunit [K06269; EC 3.1.3.16]
- PPP1CC (105825623): serine/threonine-protein phosphatase PP1-gamma catalytic subunit [K06269; EC 3.1.3.16]
- PPP1CA (105827364): serine/threonine-protein phosphatase PP1-alpha catalytic subunit [K06269; EC 3.1.3.16]
- PPP1R12A (105819944): protein phosphatase 1 regulatory subunit 12A [K06270]
- VASP (105817680): vasodilator-stimulated phosphoprotein isoform X1 [K06274]
- IRS2 (105805133): insulin receptor substrate 2 isoform X1 [K07187]
- PRKG1 (105822725): cGMP-dependent protein kinase 1 isoform X1 [K07376; EC 2.7.11.12]
- ADCY1 (105812499): adenylate cyclase type 1 [K08041; EC 4.6.1.1]
- ADCY2 (105821322): adenylate cyclase type 2 [K08042; EC 4.6.1.1]
- ADCY3 (105816960): adenylate cyclase type 3 [K08043; EC 4.6.1.1]
- ADCY4 (105812764): adenylate cyclase type 4 [K08044; EC 4.6.1.1]
- ADCY5 (105808688): adenylate cyclase type 5 [K08045; EC 4.6.1.1]
- ADCY6 (105818188): adenylate cyclase type 6 [K08046; EC 4.6.1.1]
- ADCY7 (105808848): adenylate cyclase type 7 [K08047; EC 4.6.1.1]
- ADCY8 (105813348): adenylate cyclase type 8 isoform X1 [K08048; EC 4.6.1.1]
- ADCY9 (105813177): adenylate cyclase type 9 isoform X1 [K08049; EC 4.6.1.1]
- 105807372: cyclic AMP-responsive element-binding protein 5 isoform X1 [K09047]
- CREB3L2 (105809025): cyclic AMP-responsive element-binding protein 3-like protein 2 [K09048]
- CREB3L1 (105811104): cyclic AMP-responsive element-binding protein 3-like protein 1 [K09048]
- CREB3L3 (105811984): cyclic AMP-responsive element-binding protein 3-like protein 3 [K09048]
- CREB3 (105820021): cyclic AMP-responsive element-binding protein 3 [K09048]
- CREB3L4 (105821904): cyclic AMP-responsive element-binding protein 3-like protein 4 [K09048]
- ATF6B (105817861): cyclic AMP-dependent transcription factor ATF-6 beta isoform X1 [K09049]
- GATA4 (105811642): transcription factor GATA-4 isoform X1 [K09183]
- MEF2A (105809879): myocyte-specific enhancer factor 2A isoform X1 [K09260]
- MEF2B (105818198): myocyte-specific enhancer factor 2B [K09261]
- MEF2D (105821979): myocyte-specific enhancer factor 2D isoform X1 [K09262]
- PPIF (105825486): peptidyl-prolyl cis-trans isomerase F, mitochondrial isoform X1 [K09565; EC 5.2.1.8]
- GUCY1A1 (105811109): guanylate cyclase soluble subunit alpha-3 [K12318; EC 4.6.1.2]
- GUCY1A2 (105822235): guanylate cyclase soluble subunit alpha-2 isoform X1 [K12318; EC 4.6.1.2]
- GUCY1B1 (105811108): guanylate cyclase soluble subunit beta-1 [K12319; EC 4.6.1.2]
- 105813679: guanylate cyclase soluble subunit beta-2 [K12319; EC 4.6.1.2]
- NPR1 (105822004): atrial natriuretic peptide receptor 1 [K12323; EC 4.6.1.2]
- NPR2 (105820612): atrial natriuretic peptide receptor 2 [K12324; EC 4.6.1.2]
- NPPA (105824913): natriuretic peptides A [K12334]
- NPPB (105824881): natriuretic peptide B [K12335]
- NPPC (105816711): natriuretic peptide C [K12336]
- IRAG1 (105818294): inositol 1,4,5-triphosphate receptor-associated 1 [K12337]
- MYL9 (105804941): myosin regulatory light polypeptide 9 [K12755]
- NOS3 (105824632): nitric oxide synthase, endothelial [K13242; EC 1.14.13.39]
- PDE3B (105818235): cGMP-inhibited 3',5'-cyclic phosphodiesterase B [K13296; EC 3.1.4.17]
- PDE5A (105811206): cGMP-specific 3',5'-cyclic phosphodiesterase [K13762; EC 3.1.4.35]
- VDAC2 (105825488): voltage-dependent anion-selective channel protein 2 isoform X1 [K15040]
- VDAC3 (105819681): voltage-dependent anion-selective channel protein 3 [K15041]
- IRS1 (105808835): insulin receptor substrate 1 [K16172]
- NFATC2 (105820432): nuclear factor of activated T-cells, cytoplasmic 2 isoform X1 [K17332]
- NFATC3 (105823351): nuclear factor of activated T-cells, cytoplasmic 3 [K17333]
- NFATC4 (105812762): nuclear factor of activated T-cells, cytoplasmic 4 isoform X1 [K17334]
- ROCK2 (105814034): rho-associated protein kinase 2 [K17388; EC 2.7.11.39]
- 105806007: insulin receptor substrate 3 [K17445]
- IRS4 (105810971): insulin receptor substrate 4 [K17446]
- 105814149: myosin-6-like [K17751]
- 105814435: myosin-7 [K17751]
- PRKCE (105818012): protein kinase C epsilon type [K18050; EC 2.7.11.13]
- RGS2 (105827120): regulator of G-protein signaling 2 [K18154]
- PDE2A (105811499): cGMP-dependent 3',5'-cyclic phosphodiesterase [K18283; EC 3.1.4.17]
- PDE3A (105807564): cGMP-inhibited 3',5'-cyclic phosphodiesterase A [K19021; EC 3.1.4.17]
- PIK3CG (105815179): phosphatidylinositol 4,5-bisphosphate 3-kinase catalytic subunit gamma isoform [K21289; EC 2.7.1.153]
- PIK3R6 (105819419): phosphoinositide 3-kinase regulatory subunit 6 [K21290]
- PIK3R5 (105819482): phosphoinositide 3-kinase regulatory subunit 5 [K21290]

This pathway is cGMP-PKG signaling pathway - Propithecus coquereli (Coquerel's sifaka).
KEGG pathway pcoq04022
Class: Environmental Information Processing > Signal transduction

Cyclic GMP (cGMP) is the intracellular second messenger that mediates the action of nitric oxide (NO) and natriuretic peptides (NPs), regulating a broad array of physiologic processes. The elevated intracellular cGMP level exerts its physiological action through two forms of cGMP-dependent protein kinase (PKG), cGMP-regulated phosphodiesterases (PDE2, PDE3) and cGMP-gated cation channels, among which PKGs might be the primary mediator. PKG1 isoform-specific activation of established substrates leads to reduction of cytosolic calcium concentration and/or decrease in the sensitivity of myofilaments to Ca2+ (Ca2+-desensitization), resulting in smooth muscle relaxation. In cardiac myocyte, PKG directly phosphorylates a member of the transient potential receptor canonical channel family, TRPC6, suppressing this nonselective ion channel's Ca2+ conductance, G-alpha-q agonist-induced NFAT activation, and myocyte hypertrophic responses. PKG also opens mitochondrial ATP-sensitive K+ (mitoKATP) channels and subsequent release of ROS triggers cardioprotection.
